Monobactam biosynthesis - Roseburia faecis
KEGG pathway rfc00261
Organism: Roseburia faecis (Prokaryotes > Bacteria > Clostridia > Roseburia)
Derived from the reference map by orthology, which does not show that the pathway is active here.
Class: Metabolism > Biosynthesis of other secondary metabolites

## Reactions
  L-Aspartate => 4-Phospho-L-aspartate. ATP + L-Aspartate <=> ADP + 4-Phospho-L-aspartate (R00480, EC 2.7.2.4). Catalysed by aspartate kinase: ACIRUI_08815.
  Sulfate => Adenylyl sulfate. ATP + Sulfate <=> Diphosphate + Adenylyl sulfate (R00529, EC 2.7.7.4). Catalysed by bifunctional enzyme CysN/CysC: ACIRUI_08465; sulfate adenylyltransferase subunit 2: cysD (ACIRUI_08470).
  Pyruvate + L-Aspartate 4-semialdehyde => (2S,4S)-4-Hydroxy-2,3,4,5-tetrahydrodipicolinate. L-Aspartate 4-semialdehyde + Pyruvate <=> (2S,4S)-4-Hydroxy-2,3,4,5-tetrahydrodipicolinate + H2O (R10147, EC 4.3.3.7). Catalysed by 4-hydroxy-tetrahydrodipicolinate synthase: dapA (ACIRUI_16410).
  (2S,4S)-4-Hydroxy-2,3,4,5-tetrahydrodipicolinate => 2,3,4,5-Tetrahydrodipicolinate. 2,3,4,5-Tetrahydrodipicolinate + NAD+ + H2O <=> (2S,4S)-4-Hydroxy-2,3,4,5-tetrahydrodipicolinate + NADH + H+ (R04198, EC 1.17.1.8). Catalysed by 4-hydroxy-tetrahydrodipicolinate reductase: dapB (ACIRUI_16415).
  (2S,4S)-4-Hydroxy-2,3,4,5-tetrahydrodipicolinate => 2,3,4,5-Tetrahydrodipicolinate. 2,3,4,5-Tetrahydrodipicolinate + NADP+ + H2O <=> (2S,4S)-4-Hydroxy-2,3,4,5-tetrahydrodipicolinate + NADPH + H+ (R04199, EC 1.17.1.8). Catalysed by 4-hydroxy-tetrahydrodipicolinate reductase: dapB.

## Other genes on the map
  asd (ACIRUI_03765): (GenBank) aspartate-semialdehyde dehydrogenase [K00133; EC 1.2.1.11]
